Glycerol degradation via glycerol kinase pathway in Hydrogeniiclostridium mannosilyticum

Class: Polyol metabolism. Proteins placed by automatic annotation (unreviewed entries).

Sub-pathway: sn-glycerol 3-phosphate from glycerol
Step 1 of 1: glycerol kinase (EC 2.7.1.30). Genes: glpK (DPQ25_05645, A0A328UFU5)
  glycerol + ATP = sn-glycerol 3-phosphate + ADP + H(+) [RHEA:21644]
